Pathway: Cysteine and methionine metabolism - Luteococcus struthionis OSA5
KEGG pathway lstr00270
Organism: Luteococcus struthionis OSA5
Derived from the reference map by orthology, which does not show that the pathway is active here.
Only part of this genome's gene assignments is listed here.
Class: Metabolism > Amino acid metabolism

Reactions
  5'-Methylthioadenosine => 5-Methylthio-D-ribose. 5'-Methylthioadenosine + H2O <=> Adenine + 5-Methylthio-D-ribose (R01401, EC 3.2.2.9). Catalysed by adenosylhomocysteine nucleosidase: mtnN (ACOAMO_07510).
  S-Adenosyl-L-homocysteine => S-Ribosyl-L-homocysteine. S-Adenosyl-L-homocysteine + H2O <=> S-Ribosyl-L-homocysteine + Adenine (R00194, EC 3.2.2.9). Catalysed by adenosylhomocysteine nucleosidase: mtnN.
